MapMan bin: DNA damage response > homologous recombination repair (HR) > BRCA1-BARD1 DNA-damage response heterodimer
Species: Carica papaya
Database: MapMan bin assignment (PLAZA 5.0)
Identifier: 14.3.1
Parent bin: DNA damage response > homologous recombination repair (HR)
Child terms with annotated genes: DNA damage response > homologous recombination repair (HR) > BRCA1-BARD1 DNA-damage response heterodimer > component BRCA1/BARD1 (2)

DNA damage response > homologous recombination repair (HR) > BRCA1-BARD1 DNA-damage response heterodimer > component BRCA1/BARD1 (2):
- Cpa.g.sc165.43
- Cpa.g.sc80.3
